Organism: Fukomys damarensis. Proteins placed by automatic annotation (unreviewed entries).

Member: cholesterol monooxygenase (side-chain-cleaving) (EC 1.14.15.6). Genes: H920_00600 (A0A091E5W3)
  6 reduced [adrenodoxin] + cholesterol + 3 O2 + 6 H(+) = 4-methylpentanal + pregnenolone + 6 oxidized [adrenodoxin] + 4 H2O [RHEA:35739]
  (20R,22R)-20,22-dihydroxycholesterol + 2 reduced [adrenodoxin] + O2 + 2 H(+) = 4-methylpentanal + pregnenolone + 2 oxidized [adrenodoxin] + 2 H2O [RHEA:34343]
  (22R)-hydroxycholesterol + 2 reduced [adrenodoxin] + O2 + 2 H(+) = (20R,22R)-20,22-dihydroxycholesterol + 2 oxidized [adrenodoxin] + H2O [RHEA:34339]
  2 reduced [adrenodoxin] + cholesterol + O2 + 2 H(+) = (22R)-hydroxycholesterol + 2 oxidized [adrenodoxin] + H2O [RHEA:34335]
Member: adrenodoxin-NADP(+) reductase (EC 1.18.1.6); ferredoxin--NAD(P)(+) reductase (naphthalene dioxygenase ferredoxin-specific) (EC 1.18.1.7); ferredoxin--NADP(+) reductase (EC 1.18.1.2). Genes: H920_08059 (A0A091DEG4)
  2 reduced [adrenodoxin] + NADP(+) + H(+) = 2 oxidized [adrenodoxin] + NADPH [RHEA:42312]
  2 reduced [2Fe-2S]-[ferredoxin] + NADP(+) + H(+) = 2 oxidized [2Fe-2S]-[ferredoxin] + NADPH [RHEA:20125]
Other members. Genes: H920_01544 (A0A091E2Y6)

Pathway: cholesterol metabolism (steroid metabolism) in Fukomys damarensis.
